One subsystem of EMBL GEMs Mycoplasma felifaucium ATCC 43428, a genome-scale metabolic model of Mycoplasma felifaucium ATCC 43428: 5 reactions.
The model file names no subsystems; reactions are grouped by the subsystem or pathway that their identifiers have in BiGG, VMH, KEGG or MetaCyc, so a group may be only a fragment of its pathway.

1. Fatty acid biosynthesis (n-C14:0)
   Dodecanoyl-ACP (n-C12:0ACP) + 3 H+ + Malonyl-[acyl-carrier protein] + 2 NADPH => Acyl carrier protein + CO2 + H2O + Myristoyl-ACP (n-C14:0ACP) + 2 NADP+  (cytosol)

2. Fatty acid biosynthesis (n-C16:0)
   3 H+ + Malonyl-[acyl-carrier protein] + Myristoyl-ACP (n-C14:0ACP) + 2 NADPH => Acyl carrier protein + CO2 + H2O + 2 NADP+ + Palmitoyl-ACP (n-C16:0ACP)  (cytosol)

3. Fatty acid biosynthesis (n-C18:0)
   3 H+ + Malonyl-[acyl-carrier protein] + 2 NADPH + Palmitoyl-ACP (n-C16:0ACP) => Acyl carrier protein + CO2 + H2O + 2 NADP+ + Octadecanoyl-ACP (n-C18:0ACP)  (cytosol)

4. Fatty acid biosynthesis (n-C18:1)
   2 H+ + Malonyl-[acyl-carrier protein] + NADPH + Palmitoyl-ACP (n-C16:0ACP) => Acyl carrier protein + CO2 + H2O + NADP+ + Cis-octadec-11-enoyl-[acyl-carrier protein] (n-C18:1)  (cytosol)

5. Fatty acid biosynthesis (n-C16:1)
   2 H+ + Malonyl-[acyl-carrier protein] + Myristoyl-ACP (n-C14:0ACP) + NADPH => Acyl carrier protein + CO2 + H2O + Cis-hexadec-9-enoyl-[acyl-carrier protein] (n-C16:1) + NADP+  (cytosol)

Subsystem: Fatty acid synthesis